Organism: Cajanus Cajan
Source: PigeonpeaCyc enzyme list, placed on PMN pathways by enzyme name (computationally predicted pathway/genome database)

Steps:
1. NAD(P)H + 2-oxoglutarate + ammonium + H+ <=> NAD(P)+ + H2O + L-glutamate (EC 1.4.1.3)
   enzyme: glutamate dehydrogenase, encoded by CAJAN_13031.1, CAJAN_13353.1, CAJAN_27223.1, CAJAN_48285.1, CAJAN_00259.1

Genes (5): CAJAN_13031.1, CAJAN_13353.1, CAJAN_27223.1, CAJAN_48285.1, CAJAN_00259.1

Pathway name: L-glutamate biosynthesis II

Identifier: GLUTAMATE-SYN2-PWY
Pathway class: L-glutamate Biosynthesis
Evidence in the reference record: computational

Summary (from the reference record of this pathway):
Summary from MetaCyc: Glutamate is biosynthesized in the mitochondrion from the tricarboxylic acid (TCA) cycle intermediate α-ketoglutarate. As shown in this pathway, glutamate dehydrogenase NAD(P)+ produces glutamate by reductive amination of α-ketoglutarate with ammonia. Glutamate is a precursor of proline, ornithine, arginine and glutamine. Other reactions of glutamate biosynthesis are also found. In bacteria, glutamate dehydrogenase and glutamate synthase are both involved in ammonia assimilation. Glutamate synthase (NADPH) (see pathway glutamate biosynthesis I) is widespread in bacteria and is utilized at low concentrations of ammonia. Glutamate dehydrogenase (NADP+) (see pathway glutamate biosynthesis III) does not appear to operate when ammonia is scarce. In fungi and plants, glutamate synthase (NADH) is also involved in ammonia assimilation (see pathway glutamate biosynthesis IV). Plants and cyanobacteria [PMID 10898944] can use a ferredoxin-dependent glutamate synthase (see pathway glutamate biosynthesis V).
